Organism: Enterococcus ureilyticus. Proteins placed by automatic annotation (unreviewed entries).

Sub-pathway: nicotinate D-ribonucleotide from nicotinate
Step 1 of 1: nicotinate phosphoribosyltransferase (EC 6.3.4.21). Genes: BCR24_02030 (A0A1E5HCH5)
  5-phospho-alpha-D-ribose 1-diphosphate + nicotinate + ATP + H2O = nicotinate beta-D-ribonucleotide + ADP + phosphate + diphosphate [RHEA:36163]

Sub-pathway: deamido-NAD(+) from nicotinate D-ribonucleotide
Step 1 of 1: nicotinate-nucleotide adenylyltransferase (EC 2.7.7.18). Genes: nadD (BCR24_15275, A0A1E5HCE6)
  nicotinate beta-D-ribonucleotide + ATP + H(+) = deamido-NAD(+) + diphosphate [RHEA:22860]

Sub-pathway: NAD(+) from deamido-NAD(+) (ammonia route)
Step 1 of 1: NAD(+) synthase (EC 6.3.1.5). Genes: nadE (BCR24_02035, A0A1E5HCG6)
  deamido-NAD(+) + NH4(+) + ATP = AMP + diphosphate + NAD(+) + H(+) [RHEA:21188]

Sub-pathway: quinolinate from L-kynurenine
Step 2 of 3: kynureninase (EC 3.7.1.3). Genes: kynU (BCR24_09325, A0A1E5H8H7)
  3-hydroxy-L-kynurenine + H2O = 3-hydroxyanthranilate + L-alanine + H(+) [RHEA:25143]
  L-kynurenine + H2O = anthranilate + L-alanine + H(+) [RHEA:16813]

Pathway: NAD(+) biosynthesis (cofactor biosynthesis) in Enterococcus ureilyticus.
